Proline degradation in Leuconostoc kimchii IMSNU 11154

Genome GCF_000092505.1 (Bacilli); 1 of 2 orthologous groups present.

- AdhE, Succinate-semialdehyde dehydrogenase (COG1012; EC 1.2.1.16): LKI_RS04410 (WP_013102965.1, 900 aa), LKI_RS08480 (WP_013103730.1, 468 aa)
  (1) succinate semialdehyde + NADP(+) + H2O = succinate + NADPH + 2 H(+). (2) succinate semialdehyde + NAD(+) + H2O = succinate + NADH + 2 H(+)
Not found in this genome: PutA (COG0506)
